Arginine and proline metabolism in Agrobacterium albertimagni AOL15
Subsystem of EMBL GEMs Agrobacterium albertimagni AOL15, a genome-scale metabolic model of Agrobacterium albertimagni AOL15. It holds 29 reactions and 28 genes.
The model file names no subsystems; reactions are grouped by the subsystem or pathway that their identifiers have in BiGG, VMH, KEGG or MetaCyc, so a group may be only a fragment of its pathway.

1. Acetylornithine transaminase (ACOTA), EC 2.6.1.11
   N2-Acetyl-L-ornithine + 2-Oxoglutarate <=> N-Acetyl-L-glutamate 5-semialdehyde + L-Glutamate  (cytosol)
   Genes: WP_006727958.1

2. N-acetyl-g-glutamyl-phosphate reductase (AGPR), EC 1.2.1.38
   N-Acetyl-L-glutamate 5-semialdehyde + NADP+ + Phosphate <=> N-Acetyl-L-glutamyl 5-phosphate + H+ + NADPH  (cytosol)
   Genes: WP_006727538.1

3. N-acetylglutamate synthase (ACGS), EC 2.3.1.1
   Acetyl-CoA + L-Glutamate => N-Acetyl-L-glutamate + CoA + H+  (cytosol)
   Genes: WP_006728749.1

4. Acetylglutamate kinase (ACGK), EC 2.7.2.8
   N-Acetyl-L-glutamate + ATP => N-Acetyl-L-glutamyl 5-phosphate + ADP  (cytosol)
   Genes: WP_006728001.1

5. Glutamate 5-kinase (GLU5K), EC 2.7.2.11
   ATP + L-Glutamate => ADP + L-Glutamate 5-phosphate  (cytosol)
   Genes: WP_006724338.1

6. Glutamate-5-semialdehyde dehydrogenase (G5SD), EC 1.2.1.41
   L-Glutamate 5-phosphate + H+ + NADPH => L-Glutamate 5-semialdehyde + NADP+ + Phosphate  (cytosol)
   Genes: WP_006724337.1

7. L-glutamate 5-semialdehyde dehydratase (spontaneous) (G5SADs)
   L-Glutamate 5-semialdehyde => 1-Pyrroline-5-carboxylate + H+ + H2O  (cytosol)
   Genes: none (spontaneous)

8. 1-pyrroline-5-carboxylate dehydrogenase (P5CD), EC 1.5.1.12
   1-Pyrroline-5-carboxylate + 2 H2O + NAD+ => L-Glutamate + H+ + NADH  (cytosol)
   Genes: WP_006725692.1

9. Pyrroline-5-carboxylate reductase (P5CR), EC 1.5.1.2
   1-Pyrroline-5-carboxylate + 2 H+ + NADPH => NADP+ + L-Proline  (cytosol)
   Genes: WP_006725584.1

10. Proline dehydrogenase (PROD2), EC 1.5.99.8
   FAD + L-Proline => 1-Pyrroline-5-carboxylate + FADH2 + H+  (cytosol)
   Genes: WP_006725692.1

11. Agmatinase (AGMT), EC 3.5.3.11
   Agmatine + H2O => Putrescine + Urea  (cytosol)
   Genes: WP_006727540.1

12. Putrescine Transaminase (PTRCTA), EC 2.6.1.82
   2-Oxoglutarate + Putrescine => 4-Aminobutanal + L-Glutamate  (cytosol)
   Genes: WP_006728300.1

13. Aminobutyraldehyde dehydrogenase (ABUTD), EC 1.2.1.3
   4-Aminobutanal + H2O + NAD+ => 4-Aminobutanoate + 2 H+ + NADH  (cytosol)
   Genes: WP_006727016.1

14. 4-aminobutyrate transaminase (ABTA), EC 2.6.1.19
   4-Aminobutanoate + 2-Oxoglutarate => L-Glutamate + Succinic semialdehyde  (cytosol)
   Genes: WP_006727958.1 or WP_006728292.1

15. Succinate-semialdehyde dehydrogenase (NAD) (SSALx), EC 1.2.1.24
   H2O + NAD+ + Succinic semialdehyde => 2 H+ + NADH + Succinate  (cytosol)
   Genes: WP_006728197.1 or WP_006728293.1 or WP_006728339.1

16. Succinate-semialdehyde dehydrogenase (NADP) (SSALy), EC 1.2.1.79
   H2O + NADP+ + Succinic semialdehyde => 2 H+ + NADPH + Succinate  (cytosol)
   Genes: WP_006725873.1 or WP_006728293.1 or WP_006728339.1

17. Aminopeptidase (pro-gly) (AMPTASEPG)
   H2O + L-Prolinylglycine => Glycine + L-Proline  (cytosol)
   Genes: WP_006725119.1 or WP_006727312.1 or WP_006727453.1

18. Carbamoyl-phosphate synthase (glutamine-hydrolysing) (CBPS), EC 6.3.5.5
   2 ATP + L-Glutamine + H2O + Bicarbonate => 2 ADP + Carbamoyl phosphate + L-Glutamate + 2 H+ + Phosphate  (cytosol)
   Genes: WP_006725543.1 or (WP_006725543.1 and WP_006725551.1)

19. Ornithine carbamoyltransferase (OCBT), EC 2.1.3.3
   Carbamoyl phosphate + Ornithine <=> L-Citrulline + H+ + Phosphate  (cytosol)
   Genes: WP_006727957.1

20. Argininosuccinate synthase (ARGSS), EC 6.3.4.5
   L-Aspartate + ATP + L-Citrulline => AMP + N(omega)-(L-Arginino)succinate + H+ + Diphosphate  (cytosol)
   Genes: WP_006724432.1

21. Argininosuccinate lyase (ARGSL), EC 4.3.2.1
   N(omega)-(L-Arginino)succinate <=> L-Arginine + Fumarate  (cytosol)
   Genes: WP_006724010.1 or WP_006724557.1

22. Arginine succinyltransferase (AST), EC 2.3.1.109
   L-Arginine + Succinyl-CoA => CoA + H+ + N2-Succinyl-L-arginine  (cytosol)

23. Succinylarginine dihydrolase (SADH), EC 3.5.3.23
   2 H+ + 2 H2O + N2-Succinyl-L-arginine => CO2 + 2 Ammonium + N2-Succinyl-L-ornithine  (cytosol)
   Genes: WP_006727958.1

24. Succinylornithine transaminase (SOTA), EC 2.6.1.81
   2-Oxoglutarate + N2-Succinyl-L-ornithine => L-Glutamate + N2-Succinyl-L-glutamate 5-semialdehyde  (cytosol)
   Genes: WP_006727958.1

25. Succinylglutamic semialdehyde dehydrogenase (SGSAD), EC 1.2.1.71
   H2O + NAD+ + N2-Succinyl-L-glutamate 5-semialdehyde => 2 H+ + NADH + N2-Succinyl-L-glutamate  (cytosol)

26. Succinylglutamate desuccinylase (SGDS), EC 3.5.1.96
   H2O + N2-Succinyl-L-glutamate => L-Glutamate + Succinate  (cytosol)

27. Ornithine cyclodeaminase (ORNCD), EC 4.3.1.12
   Ornithine => Ammonium + L-Proline  (cytosol)
   Genes: WP_006724161.1 or WP_006727879.1

28. Ornithine Decarboxylase (ORNDC), EC 4.1.1.17
   H+ + Ornithine => CO2 + Putrescine  (cytosol)
   Genes: WP_006726966.1

29. Ornithine transaminase (ORNTA), EC 2.6.1.13
   2-Oxoglutarate + Ornithine => L-Glutamate + L-Glutamate 5-semialdehyde  (cytosol)
   Genes: WP_006727958.1 or WP_006728300.1

Genes: WP_006727958.1, WP_006728292.1, WP_006727016.1, WP_006728001.1, WP_006728749.1, WP_006727540.1, WP_006727538.1, WP_006725119.1, WP_006727312.1, WP_006727453.1, WP_006724010.1, WP_006724557.1, WP_006724432.1, WP_006725543.1, WP_006725551.1, WP_006724337.1, WP_006724338.1, WP_006727957.1, WP_006724161.1, WP_006727879.1, WP_006726966.1, WP_006728300.1, WP_006725692.1, WP_006725584.1, WP_006728197.1, WP_006728293.1, WP_006728339.1, WP_006725873.1